Organism: Paecilomyces variotii. Proteins placed by automatic annotation (unreviewed entries).

Other members. Genes: C8Q69DRAFT_403517 (A0A443HU17), C8Q69DRAFT_444008 (A0A443HWR4), C8Q69DRAFT_460838 (A0A443HY71), C8Q69DRAFT_131392 (A0A443HZV1), C8Q69DRAFT_395581 (A0A443I6S9)

Pathway: L-arabinan degradation (glycan metabolism) in Paecilomyces variotii.
